EMBL GEMs Streptomyces cacaoi subsp cacaoi NRRL B 1220, a genome-scale metabolic model of Streptomyces cacaoi subsp cacaoi NRRL B 1220: subsystems with one or two reactions
The model file names no subsystems; reactions are grouped by the subsystem or pathway that their identifiers have in BiGG, VMH, KEGG or MetaCyc, so a group may be only a fragment of its pathway.

Benzoate degradation
- CoA + 3-Oxoadipyl-CoA → Acetyl-CoA + Succinyl-CoA in the cytosol. 3-oxoadipyl-CoA thiolase (EC 2.3.1.174), encoded by SCA03_RS28860 or SCA03_RS01085 or SCA03_RS09170 or SCA03_RS26155.

Urea cycle and metabolism of amino groups
- 4-Aminobutanal + H2O + NADP+ → 4-Aminobutanoate + 2 H+ + NADPH in the cytosol. 4-Aminobutyraldehyde:NAD+ oxidoreductase (EC 1.2.1.3), encoded by exaC.

Aminosugars metabolism
- N-Acetyl-D-glucosamine 6-phosphate ⇌ N-Acetyl-D-glucosamine 1-phosphate in the cytosol. Phosphoacetylglucosamine mutase (EC 5.4.2.3), encoded by glmM.

Propanoate metabolism
- ATP + CoA + Propionate (n-C3:0) → AMP + Propanoyl-CoA + Diphosphate in the cytosol. Acetyl-CoA synthase (propionate) (EC 6.2.1.17), encoded by SCA03_RS31250 or acs.
- ATP + Bicarbonate + Propanoyl-CoA → ADP + H+ + (S)-Methylmalonyl-CoA + Phosphate in the cytosol. Propionyl-CoA carboxylase (EC 6.4.1.3), encoded by SCA03_RS07255 or (WP_078873603.1 and WP_086816175.1) or (WP_078873603.1 and SCA03_RS33060) or (WP_086816175.1 and SCA03_RS19490).

Nucleotides and nucleic acids
- ATP + Deoxycytidine → ADP + DCMP + H+ in the cytosol. Deoxycytidine kinase (EC 2.7.1.145, 2.7.1.213, 2.7.1.74), no gene assigned.

Nucleotides
- DAMP + DATP ⇌ 2 DADP in the cytosol. Adenylate kinase (d form), encoded by SCA03_RS06370.
- ATP + H+ + Sulfate → Adenosine 5'-phosphosulfate + Diphosphate in the cytosol. Sulfate adenylyltransferase (EC 2.7.7.4), encoded by SCA03_RS28815 and cysD.

Purine synthesis
- Adenosine + GTP → AMP + GDP + H+ in the cytosol. Adenosine kinase, encoded by SCA03_RS23545.
- Adenosine + DGTP → AMP + DGDP + H+ in the cytosol. Adenosine kinase, encoded by SCA03_RS23545.

Transport of unknown mechanism
- Acetamide [extracellular space] ⇌ Acetamide [cytosol]. Acetamide transport, extracellular, no gene assigned.

Thiamine metabolism
- 5-amino-1-(5-phospho-D-ribosyl)imidazole + 2 H+ → 4-Amino-5-hydroxymethyl-2-methylpyrimidine + Glycolaldehyde + Phosphate in the cytosol. 4 amino 5 hydroxymethyl 2 methylpyrimidine synthetase, encoded by WP_086818467.1.

Coenzymes and prosthetic groups
- 5-amino-1-(5-phospho-D-ribosyl)imidazole + H2O → 4-Amino-5-hydroxymethyl-2-methylpyrimidine + Glycolaldehyde + 0.5 O2 + Phosphate in the cytosol. 4 amino 5 hydroxymethyl 2 methylpyrimidine synthetase, encoded by WP_086818467.1.
- Dethiobiotin + 2 Sulfur → Biotin + H+ + Hydrogen sulfide in the cytosol. Biotin synthase (EC 2.8.1.6), encoded by bioB.

IMP Biosynthesis
- 5-amino-1-(5-phospho-D-ribosyl)imidazole + CO2 ⇌ 5-amino-1-(5-phospho-D-ribosyl)imidazole-4-carboxylate + H+ in the cytosol. Phosphoribosylaminoimidazole carboxylase (EC 4.1.1.21), encoded by (purE and WP_086815273.1) or (SCA03_RS21745 and WP_086815273.1).

1 2 Propanediol Catabolism
- H+ + NADH + Propanal ⇌ NAD+ + 1-Propanol in the cytosol. Alcohol dehydrogenase Propanal (EC 1.1.1.202), encoded by WP_086815415.1.

Purine metabolism
- Allantoin [extracellular space] + H+ [extracellular space] ⇌ Allantoin [cytosol] + H+ [cytosol]. Allantoin transport in via proton symport, encoded by SCA03_RS00970.
- ATP + IDP → ADP + ITP in the cytosol. Nucleoside diphosphate kinase  ATPIDP (EC 2.7.4.6), encoded by ndk.

Ubiquinone Biosynthesis
- 2-Demethylmenaquinone 8 + S-Adenosyl-L-methionine + H+ → S-Adenosyl-L-homocysteine + Menaquinol 8 in the cytosol. S-adenosylmethione:2-demthylmenaquinone methyltransferase (menaquinone 8), encoded by SCA03_RS05800.

Glycine, serine and threonine metabolism
- Betaine aldehyde + H2O + NAD+ → Glycine betaine + 2 H+ + NADH in the cytosol. Betaine-aldehyde dehydrogenase (EC 1.2.1.8), encoded by SCA03_RS07030 or WP_086817444.1.
- Glycine + H+ + Lipoylprotein → CO2 + S Aminomethyldihydrolipoylprotein in the cytosol. Glycine-cleavage complex (EC 1.4.4.2), no gene assigned.

Alternate Carbon and Nitrogen source, Amines and Polyamines Metabolism
- Betaine aldehyde + H2O + NADP+ → Glycine betaine + 2 H+ + NADPH in the cytosol. Betaine-aldehyde dehydrogenase (EC 1.2.1.8), encoded by SCA03_RS07030 or WP_086817444.1.
- H2O + Choline sulfate → Choline + H+ + Sulfate in the cytosol. CHOLINE-SULFATASE-RXN (EC 3.1.6.6), encoded by WP_078875263.1.

Folate biosynthesis
- Dihydroneopterin → Glycolaldehyde + 2 Amino 4 hydroxy 6 hydroxymethyl 7 8 dihydropteridine in the cytosol. Dihydroneopterin aldolase, no gene assigned.

UTP/CTP de novo Synthesis
- (S)-Dihydroorotate + Menaquinone 6 ⇌ Orotate + Menaquinol 6 in the cytosol. DHORD3 (EC 1.3.3.1), encoded by SCA03_RS16635.

Phenylacetyl-CoA pathway
- CoA + 2 H2O + 1,2-Dihydroxy-1,2-dihydrophenylacetyl-CoA → (3S)-3-Hydroxyadipyl-CoA + Acetyl-CoA + H+ + H2 in the cytosol. 1,2-Dihydroxy-1,2-dihydrophenylacetyl-CoA Hydratase/Isomerase/Ketothiolase complex, encoded by SCA03_RS23245 and SCA03_RS26155 and SCA03_RS18600.

Fatty acid synthesis
- 3 H+ + Malonyl-[acyl-carrier protein] + 2 NADPH + Octadecanoyl-ACP (n-C18:0ACP) → Acyl carrier protein + CO2 + H2O + 2 NADP+ + Eicosanoyl-ACP (n-C20:0) in the cytosol. Fatty acid biosynthesis (n-C20:0), no gene assigned.

Methane metabolism
- Formate + NAD+ → CO2 + NADH in the cytosol. Formate dehydrogenase (EC 1.2.1.2), encoded by SCA03_RS20915 and fdhD.

Iron uptake and metabolism
- 2 Flavodoxin semi oxidized + NADPH → 2 Flavodoxin reduced + H+ + NADP+ in the cytosol. Flavodoxin reductase (NADPH), no gene assigned.

Respiratory chain
- NADP+ + Reduced ferredoxin ⇌ H+ + NADPH + Oxidized ferredoxin in the cytosol. FRDO (EC 1.18.1.2), encoded by SCA03_RS06015 and SCA03_RS06010.

One carbon pool by folate
- 5,6,7,8-Tetrahydrofolate + S Aminomethyldihydrolipoylprotein → 5,10-Methylenetetrahydrofolate + Ammonium + Dihydrolipolprotein in the cytosol. Glycine cleavage complex (EC 2.1.2.10), encoded by gcvT or SCA03_RS01285 or (gcvH and gcvT).

Glucan Metabolism
- 3 H2O + Beta-1,3/1,4-glucan (Barley, n=4, Glc beta1->3,4 Glc) → 4 D-Glucose in the cytosol. Glucan hydrolysis by beta-1,4- and beta-1,3 glucosidase, encoded by SCA03_RS07605 or SCA03_RS11765.
- 5 H2O + Beta-1,3/1,4-glucan (Barley, n=6, Glc beta1->3,4 Glc) → 6 D-Glucose in the cytosol. Glucan hydrolysis by beta-1,4- and beta-1,3 glucosidase, encoded by SCA03_RS07605 or SCA03_RS11765.

Glutathione metabolism
- 2 Reduced glutathione + Hydrogen peroxide → Oxidized glutathione + 2 H2O in the cytosol. Glutathione peridoxase (EC 1.11.1.9), encoded by WP_086816514.1.

Terpenoid backbone biosynthesis
- Hydroxymethylglutaryl CoA → Acetoacetate + Acetyl-CoA in the cytosol. Hydroxymethylglutaryl-CoA lyase (EC 4.1.3.4), encoded by SCA03_RS19480.

ICIT transport
- H+ [extracellular space] + Isocitrate [extracellular space] ⇌ H+ [cytosol] + Isocitrate [cytosol]. Isocitrate transport inout via proton symport, encoded by SCA03_RS18575.

Channel-type facilitator
- Potassium [cytosol] + H+ [extracellular space] → H+ [cytosol] + Potassium [extracellular space]. Potassium transport out via proton antiport, encoded by SCA03_RS27140 or SCA03_RS27135 or WP_086815521.1 or mnhG or SCA03_RS16525.

Laminarine Metabolism
- H2O + Laminaribiose → 2 D-Glucose in the cytosol. Laminaribiase, encoded by SCA03_RS07605 or SCA03_RS11765.

Photosynthesis
- H+ + NADPH + 0.5 O2 → H2O + NADP+ in the cytosol. Mehler reaction (EC 1.6.3.2), encoded by WP_086815167.1.

Inositol phosphate metabolism
- D-Glucose 6-phosphate → 1D-myo-Inositol 1-phosphate in the cytosol. Myo Inositol 1 phosphate synthase (EC 5.5.1.4), encoded by SCA03_RS16270.

Mannitol Metabolism
- NAD+ + D-Mannitol → D-Fructose + H+ + NADH in the cytosol. Mannitol dehydrogenase (fructose) (EC 1.1.1.67), encoded by SCA03_RS01875.
- NAD+ + D-Mannitol ⇌ H+ + D-Mannose + NADH in the cytosol. Mannitol dehydrogenase (EC 1.1.1.255), encoded by SCA03_RS01875.

Sugar Metabolism
- Maltoheptaose → Maltooligosyltrehalose in the cytosol. MOTS, no gene assigned.
- H2O + Maltooligosyltrehalose → Maltopentaose + Trehalose in the cytosol. MOTH, encoded by treZ.

Nicotinate and nicotinamide metabolism
- H+ + Nicotinate + 5-Phospho-alpha-D-ribose 1-diphosphate → Nicotinate D-ribonucleotide + Diphosphate in the cytosol. NAPRTase (EC 2.4.2.11), encoded by SCA03_RS02445.

Other
- H+ + Ammonia ⇌ Ammonium in the cytosol. Ammomnium proton dissociation, spontaneous (no gene).

NAD Metabolism
- H2O + NMN → Phosphate + N Ribosylnicotinamide C11H15N2O5 in the cytosol. Nicotinamide ribonucleotide phosphohydrolase (EC 3.1.3.5), no gene assigned.

Biomass and maintenance functions
- ATP + H2O → ADP + H+ + Phosphate in the cytosol. Nucleoside-triphosphatase (ATP) (EC 3.6.4.9), encoded by rsgA or dnaK or arc or WP_086815377.1.
- ATP + H2O → ADP + H+ + Phosphate in the cytosol. ATP maintenance requirement (EC 3.6.1.15, 3.6.1.3, 3.6.1.5), spontaneous (no gene).

Nitrite metabolism
- Nitrate + Reduced thioredoxin → H2O + Nitrite + Oxidized thioredoxin in the cytosol. NTRARz, encoded by SCA03_RS22950.

Gluconeogenesis
- H+ + Pyruvate + Lipoamide → CO2 + S-Acetyldihydrolipoamide in the cytosol. Pyruvate dehydrogenase (lipoamide) (EC 1.2.4.1), encoded by SCA03_RS15830 and pdhA.
- CoA + S-Acetyldihydrolipoamide ⇌ Acetyl-CoA + Dihydrolipoamide in the cytosol. Pyruvate dehydrogenase (dihydrolipoamide) reversible (EC 2.3.1.12), no gene assigned.

Phenylalanine metabolism
- H2 + O2 + Phenylacetyl-CoA → 1,2-Dihydroxy-1,2-dihydrophenylacetyl-CoA in the cytosol. Phenylacetyl-CoA oxygenase/reductase, encoded by paaB and SCA03_RS15960 and paaD and paaC and WP_086815431.1.

Respiration
- ATP + Diphosphate → ADP + Inorganic triphosphate in the cytosol. Polyphosphate kinase, encoded by SCA03_RS20070.

CoA Biosynthesis
- D-4'-Phosphopantothenate + ATP + L-Cysteine → N-((R)-4-Phosphopantothenoyl)-L-cysteine + AMP + H+ + Diphosphate in the cytosol. 4'-Phosphopantothenate:L-cysteine ligase (EC 6.3.2.5), encoded by coaBC.

Alternate Carbon source
- H2O + Raffinose → D-Fructose + Melibiose in the periplasm. Raffinose hydrolase (EC 3.2.1.26), no gene assigned.

Pentose and glucuronate interconversions
- H+ [extracellular space] + Ribitol [extracellular space] → H+ [cytosol] + Ribitol [cytosol]. Ribitol transport in via proton symporter, encoded by SCA03_RS02755.
- NAD+ + Ribitol ⇌ H+ + NADH + D-Ribulose in the cytosol. Ribitol dehydrogenase (EC 1.1.1.56), encoded by SCA03_RS09735.

Secondary transporters
- H+ [extracellular space] + D-Sorbitol [extracellular space] → H+ [cytosol] + D-Sorbitol [cytosol]. D sorbitol transport in via proton symport, no gene assigned.

Cofactor Metabolism
- Fe2+ + Sirohydrochlorin 2 → 2 H+ + Siroheme in the cytosol. SHCHF2, encoded by cobA.

Alanine, aspartate and glutamate metabolism
- Pyruvate + L-Serine ⇌ L-Alanine + Hydroxypyruvate in the cytosol. Serine-pyruvate aminotransferase (EC 2.6.1.51), encoded by WP_051845941.1.

Oxidoreduction of electron transfer metabolites
- H+ + NADPH + Succinyl-CoA ⇌ CoA + NADP+ + Succinic semialdehyde in the cytosol. Succinyl-coA reductase (NADPH) (EC 1.2.1.76), encoded by SCA03_RS10235.

Energy Metabolism
- FADH2 + Ubiquinone → FAD + Ubiquinol in the cytosol. Succinate dehydrogenase cytochrome b, encoded by WP_086815540.1.

Cofactor and Prosthetic Group Metabolism
- Hydrogen peroxide + Reduced thioredoxin → 2 H2O + Oxidized thioredoxin in the cytosol. Hydrogen peroxide reductase (thioredoxin) (EC 1.11.1.16), encoded by WP_086816514.1 or (trxA and bcp) or (bcp and trxA).

Tryptophan metabolism
- 2-Oxoglutarate + L-Tryptophan ⇌ L-Glutamate + Indolepyruvate in the cytosol. Tryptophan transaminase (EC 2.6.1.27), encoded by WP_030888051.1 or SCA03_RS22700 or yczR or SCA03_RS29670.

UREA CYCLE
- 2 H+ + H2O + Urea → CO2 + 2 Ammonium in the cytosol. Urease (EC 3.5.1.5), encoded by SCA03_RS03890 and SCA03_RS03895 and SCA03_RS03900.

Xylan Metabolism
- 2 H2O + Xylotriose ⇌ 3 D-Xylose in the cytosol. Exo-xylosidase, encoded by SCA03_RS07605 or SCA03_RS11765.
- H2O + Xylobiose ⇌ 2 D-Xylose in the cytosol. Exo-xylosidase, encoded by SCA03_RS07605 or SCA03_RS11765.